EMBL GEMs Legionella clemsonensis CDC D5610: genome-scale metabolic model of Legionella clemsonensis CDC D5610
Built automatically with CarveMe from the RefSeq genome (Machado et al. 2018, PMID 30192979).

The model has 1442 reactions, 1058 metabolites and 590 genes. Metabolites by compartment: cytosol 756, periplasm 173, extracellular space 129.
The model file names no subsystems; reactions are grouped by the subsystem or pathway that their identifiers have in BiGG, VMH, KEGG or MetaCyc, so a group may be only a fragment of its pathway.

Subsystems (reactions, genes):
- Exchange and demand reactions: 130, 0
- Glycerophospholipid metabolism: 123, 18
- Cofactor and Prosthetic Group Biosynthesis: 115, 87
- Cell Envelope Biosynthesis: 109, 41
- Transport, Inner Membrane: 102, 39
- Nucleotide Salvage Pathway: 85, 48
- Transport, Outer Membrane Porin: 66, 2
- Membrane Lipid Metabolism: 56, 27
- Alternate Carbon Metabolism: 41, 37
- Transport: 41, 31
- Purine and Pyrimidine Biosynthesis: 26, 23
- Inorganic Ion Transport and Metabolism: 25, 18
- PHAs Metabolism: 24, 3
- Arginine and proline metabolism: 24, 17
- Transport, extracellular: 24, 21
- Murein Recycling: 23, 17
- Transport, Outer Membrane: 22, 8
- Reactions with no subsystem: 21, 9
- Lipopolysaccharide Biosynthesis / Recycling: 21, 16
- Tyrosine, Tryptophan, and Phenylalanine Metabolism: 20, 19
- Oxidative Phosphorylation: 17, 26
- Lysine metabolism: 16, 8
- Valine, leucine, and isoleucine metabolism: 16, 6
- Methionine Metabolism: 16, 5
- Histidine metabolism: 14, 19
- Murein Biosynthesis: 13, 8
- Glycolysis / Gluconeogenesis: 12, 14
- Pentose phosphate pathway: 12, 10
- Citric Acid Cycle: 11, 14
- Threonine and Lysine Metabolism: 11, 11
- Cysteine Metabolism: 10, 12
- Glycine and Serine Metabolism: 10, 10
- Aromatic Compound degradation: 9, 1
- Folate Metabolism: 9, 4
- Pyruvate metabolism: 8, 9
- Lipids: 7, 5
- Nitrogen metabolism: 7, 6
- Alanine and Aspartate Metabolism: 7, 8
- Sterol Biosynthesis: 6, 2
- Glutamate metabolism: 6, 7
- Methylglyoxal Metabolism: 5, 4
- Valine, leucine and isoleucine degradation: 5, 3
- Tyrosine metabolism: 4, 3
- Aromatic Compounds Degradation, B Ketoadipate pathway: 4, 0
- TCA cycle: 4, 3
- Pyrimidine metabolism: 4, 3
- Amino acids and related molecules: 4, 3
- Anaplerotic Reactions: 4, 4
- NAD Metabolism: 4, 2
- Sulfur metabolism: 4, 0
- Lysine biosynthesis: 3, 2
- Folate biosynthesis: 3, 2
- Carbohydrates and related molecules: 3, 1
- Glycine, serine, alanine, and threonine metabolism: 3, 2
- Fatty acid synthesis: 3, 2
- Fatty Acid Degradation: 2, 2
- Vitamins and Cofactor Biosynthesis: 2, 2
- Propanoate metabolism: 2, 2
- Purine metabolism: 2, 0
- 1 2 Propanediol Catabolism: 2, 1
- Glycine, serine and threonine metabolism: 2, 1
- cyanophycin metabolism: 2, 2
- Riboflavin metabolism: 2, 2
- Polyprenyl Metabolism: 2, 1
- Central Metabolism: 2, 3
- Galactose metabolism: 2, 0
- Glyoxylate and dicarboxylate metabolism: 2, 1
- Glutathione metabolism: 2, 2
- Energy Metabolism: 2, 2
- Fructose and mannose metabolism: 2, 2
- Biomass and maintenance functions: 2, 4
- Gluconeogenesis: 2, 2
- Pentose and glucuronate interconversions: 2, 0
- Benzoate degradation: 1, 1
- Aminosugars metabolism: 1, 0
- Thiamine metabolism: 1, 0
- Amino Acid Metabolism: 1, 1
- Stickland Reaction: 1, 1
- Redox Metabolism: 1, 1
- Other function: 1, 1
- Tetrahydrobiopterin: 1, 0
- Fatty acid activation: 1, 1
- Respiratory chain: 1, 2
- Membrane Metabolism: 1, 0
- Putative Transporters: 1, 1
- Other Amino Acid Metabolism: 1, 1
- Butanoate metabolism: 1, 4
- Terpenoid backbone biosynthesis: 1, 1
- Fatty acid elongation: 1, 2
- Channel-type facilitator: 1, 6
- Anaplerotic Pathway: 1, 0
- Nucleotide Metabolism: 1, 1
- Inositol phosphate metabolism: 1, 0
- Inositol Metabolism: 1, 1
- Nicotinate and nicotinamide metabolism: 1, 1
- Other: 1, 0
- Nitrite metabolism: 1, 1
- Photorespiration/Glyoxylate Degredation: 1, 0
- Homogentisate Pathway: 1, 1
- Respiration: 1, 1
- Nucleotides and nucleic acids: 1, 1
- Vitamin B6 metabolism: 1, 2
- Pyridoxine Metabolism: 1, 1
- Secondary transporters: 1, 0
- Cofactor and Prosthetic Group Metabolism: 1, 4
- ATP-driven transport: 1, 0
- Tryptophan metabolism: 1, 1

Biomass reaction Biomass reaction: 0.000215957 10-Formyltetrahydrofolate + 0.497466 L-Alanine + 0.000215957 S-Adenosyl-L-methionine + 0.286451 L-Arginine + 0.233442 L-Asparagine + 0.233442 L-Aspartate + 52.4155 ATP + 0.00504062 Calcium + 0.00504062 Chloride + 0.000557809 Coenzyme A + 9.68419e-05 Co2+ + 0.129292 CTP + 0.000686609 Cu2+ + 0.0886878 L-Cysteine + 0.0253397 DATP + 0.0261638 DCTP + 0.0261638 DGTP + 0.0253397 DTTP + 0.000215957 Flavin adenine dinucleotide oxidized + 0.00650293 Fe2+ + 0.00756142 Fe3+ + 0.254849 L-Glutamine + 0.254849 L-Glutamate + 0.59329 Glycine + 0.208303 GTP + 47.0666 H2O + 0.0917461 L-Histidine + 0.281354 L-Isoleucine + 0.189029 Potassium + 0.436303 L-Leucine + 0.332324 L-Lysine + 0.148832 L-Methionine + 0.00840103 Magnesium + 0.000215957 5,10-Methylenetetrahydrofolate + 0.000669178 Mn2+ + 9.68419e-05 Menaquinol 8 + 0.00177318 Nicotinamide adenine dinucleotide + 0.000432883 Nicotinamide adenine dinucleotide phosphate + 0.179414 L-Phenylalanine + 0.214074 L-Proline + 0.000215957 Pyridoxal 5'-phosphate + 0.000215957 Riboflavin + 0.208977 L-Serine + 0.004201 Sulfate + 0.000215957 5,6,7,8-Tetrahydrofolate + 0.000215957 Thiamine diphosphate + 0.245675 L-Threonine + 0.0550478 L-Tryptophan + 0.133541 L-Tyrosine + 0.0968419 Undecaprenyl-diphospho-N-acetylmuramoyl-(N-acetylglucosamine)-L-ala-D-glu-meso-2,6-diaminopimeloyl-D-ala-D-ala + 0.139553 UTP + 0.409798 L-Valine + 0.000330231 Zinc => 52.2462 ADP + 52.2462 H+ + 52.242 Phosphate + 0.749462 Diphosphate